A KEGG organism pathway
Organism: Edwardsiella tarda (Prokaryotes > Bacteria > Enterobacteria > Edwardsiella)
Projected from a reference pathway through KEGG orthologs, so not all of it need apply to this organism.

## Reaction sequence 1
1) L-Serine => O-Acetyl-L-serine. L-Serine + Acetyl-CoA <=> O-Acetyl-L-serine + CoA (R00586, EC 2.3.1.30). Catalysed by serine O-acetyltransferase: ETAF_3118, ETAF_1770.
2) O-Acetyl-L-serine + Hydrogen sulfide => L-Cysteine. O-Acetyl-L-serine + Hydrogen sulfide <=> L-Cysteine + Acetate (R00897, EC 2.5.1.47). Catalysed by cysteine synthase: ETAF_1059.

## Further reactions
* Sulfite <=> Hydrogen sulfide. Hydrogen sulfide + 3 NADP+ + 3 H2O <=> Sulfite + 3 NADPH + 3 H+ (R00858, EC 1.8.1.2). Catalysed by anaerobic sulfite reductase subunit C: ETAF_1572; anaerobic sulfite reductase subunit A: ETAF_1574; anaerobic sulfite reductase subunit B: ETAF_1573.
* 3'-Phosphoadenylyl sulfate => Adenylyl sulfate. 3'-Phosphoadenylyl sulfate + H2O <=> Adenylyl sulfate + Orthophosphate (R00508, EC 3.1.3.7). Catalysed by 3'(2'), 5'-bisphosphate nucleotidase: ETAF_0328.
* Sulfite <=> Hydrogen sulfide. Sulfite + 3 NADH + 3 H+ <=> Hydrogen sulfide + 3 NAD+ + 3 H2O (R10146). Catalysed by anaerobic sulfite reductase subunit C: ETAF_1572; anaerobic sulfite reductase subunit A: ETAF_1574; anaerobic sulfite reductase subunit B: ETAF_1573.
* O-Succinyl-L-homoserine + Hydrogen sulfide => Succinate + L-Homocysteine. O-Succinyl-L-homoserine + Hydrogen sulfide <=> L-Homocysteine + Succinate (R01288, EC 2.5.1.48). Catalysed by cystathionine gamma-synthase: ETAF_3092.
* Dimethyl sulfoxide => Dimethyl sulfide. Dimethyl sulfide + Menaquinone + H2O <=> Dimethyl sulfoxide + Menaquinol (R09501, EC 1.8.5.3). Catalysed by anaerobic dimethyl sulfoxide reductase subunit A: ETAF_1986; anaerobic dimethyl sulfoxide reductase subunit B: ETAF_1985; anaerobic dimethyl sulfoxide reductase subunit C: ETAF_1984.
* Thiosulfate => Sulfite. Thiosulfate + Cyanide ion <=> Sulfite + Thiocyanate (R01931, EC 2.8.1.1). Catalysed by thiosulfate/3-mercaptopyruvate sulfurtransferase: ETAF_1676; thiosulfate sulfurtransferase: glpE (ETAF_3003).
* Thiosulfate <=> Hydrogen sulfide + Sulfite. Thiosulfate + Menaquinol <=> Sulfite + Hydrogen sulfide + Menaquinone (R10149, EC 1.8.5.5). Catalysed by thiosulfate reductase / polysulfide reductase chain A: ETAF_1665; thiosulfate reductase electron transport protein: phsB (ETAF_1664); thiosulfate reductase cytochrome b subunit: ETAF_2964, ETAF_1663.
* Tetrathionate => Thiosulfate. Tetrathionate + 2 e- <=> 2 Thiosulfate (R10150). Catalysed by tetrathionate reductase subunit A: ETAF_1490; tetrathionate reductase subunit B: ETAF_1488; tetrathionate reductase subunit C: ETAF_1489.
* L-Homoserine => O-Succinyl-L-homoserine. Succinyl-CoA + L-Homoserine <=> CoA + O-Succinyl-L-homoserine (R01777, EC 2.3.1.46). Catalysed by homoserine O-acetyltransferase/O-succinyltransferase: ETAF_1028; homoserine O-succinyltransferase/O-acetyltransferase: ETAF_2878.

This pathway is Sulfur metabolism - Edwardsiella tarda.
KEGG pathway etd00920
Class: Metabolism > Energy metabolism

## Modules complete in this genome
* Cysteine biosynthesis, serine => cysteine (M00021)
